Respiration in Pseudomonas putida NB2011
Subsystem of AGORA2 Pseudomonas putida NB2011, a genome-scale metabolic model of Pseudomonas putida NB2011, version 2.01. It holds 21 reactions and 18 genes.
Reactions are grouped by the subsystem they have in other AGORA2 strains.

- ADP [cytoplasm] + 4 H+ [periplasm] + phosphate [cytoplasm] -> ATP [cytoplasm] + H2O [cytoplasm] + 3 H+ [cytoplasm]. ATP synthase (four protons for one ATP), periplasmatic, no gene assigned.
- 2 Ferrocytochrome C + 2 H+ + 0.5 O2 -> 2 Ferricytochrome c + H2O in the cytoplasm. cytochrome-c oxidase (2 protons) (EC 1.9.3.1), encoded by L321_RS16985 or L321_RS14155 or L321_RS10555 or L321_RS16980 or L321_RS10560 or L321_RS14150 or L321_RS10565 or L321_RS14145 or L321_RS10570 or L321_RS14140 or L321_RS16970.
- 2 Ferrocytochrome C [cytoplasm] + 6 H+ [cytoplasm] + 0.5 O2 [cytoplasm] -> 2 Ferricytochrome c [cytoplasm] + H2O [cytoplasm] + 4 H+ [periplasm]. cytochrome-c oxidase (H+/e- = 2), periplasmatic, no gene assigned.
- Formate [cytoplasm] + 3 H+ [cytoplasm] + Ubiquinone-8 [cytoplasm] -> CO2 [cytoplasm] + 2 H+ [periplasm] + Ubiquinol-8 [cytoplasm]. formate dehydrogenase (quinone-8: 2 protons), periplasmatic, no gene assigned.
- Reduced FMN + Isethionic acid + O2 -> FMN + glycolaldehyde + H2O + H+ + Sulfite in the cytoplasm. FMNH2-dependent monooxygenase (EC 1.14.14.5), encoded by L321_RS16430.
- Reduced FMN + methanesulfonate + O2 -> formaldehyde + FMN + H2O + H+ + Sulfite in the cytoplasm. FMNH2-dependent monooxygenase (methanesulfonate) (EC 1.14.14.34, 1.14.14.5, 1.14.14.), encoded by L321_RS16430.
- ethanesulfonate + Reduced FMN + O2 -> Acetaldehyde + FMN + H2O + H+ + Sulfite in the cytoplasm. FMNH2-dependent monooxygenase (ethanesulfonate), encoded by L321_RS16430.
- butanesulfonate + Reduced FMN + O2 -> Butanal + FMN + H2O + H+ + Sulfite in the cytoplasm. FMNH2-dependent monooxygenase (butanesulfonate) (EC 1.14.14.5), encoded by L321_RS16430.
- Reduced FMN + hexanesulfonate + O2 -> FMN + H2O + H+ + hexanal + Sulfite in the cytoplasm. FMN-dependent monooxygenase (hexanesulfonate), encoded by L321_RS16430.
- Reduced FMN + O2 + sulfoacetate -> FMN + glyoxylate + H2O + H+ + Sulfite in the cytoplasm. FMNH2-dependent monooxygenase (sulfoacetate), encoded by L321_RS16430.
- Reduced ferredoxin + NADP+ <-> Oxidized ferredoxin + H+ + NADPH in the cytoplasm. ferredoxin oxidoreductase (EC 1.18.1.2), encoded by L321_RS06395 or L321_RS05795.
- Hydrogen [cytoplasm] + 2 H+ [cytoplasm] + Ubiquinone-8 [cytoplasm] -> 2 H+ [periplasm] + Ubiquinol-8 [cytoplasm]. hydrogenase (ubiquinone-8: 2 protons), periplasmatic, no gene assigned.
- H+ + NADH + Ubiquinone-8 -> NAD+ + Ubiquinol-8 in the cytoplasm. NADH dehydrogenase (ubiquinone-8 ) (EC 1.6.5.3), encoded by L321_RS13735 or L321_RS09695.
- 4.5 H+ [cytoplasm] + NADH [cytoplasm] + Ubiquinone-8 [cytoplasm] -> 3.5 H+ [periplasm] + NAD+ [cytoplasm] + Ubiquinol-8 [cytoplasm]. NADH dehydrogenase (ubiquinone-8 & 3.5 protons), periplasmatic, no gene assigned.
- 2-Demethylmenaquinone 8 + H+ + NADH -> 2-Demethylmenaquinol 8 + NAD+ in the cytoplasm. NADH dehydrogenase (demethylmenaquinone-8 & 0 protons) (EC 1.6.5.3), encoded by L321_RS09695 or L321_RS13735.
- Nitrate [periplasm] + Ubiquinol-8 [cytoplasm] -> H2O [periplasm] + Nitrite [periplasm] + Ubiquinone-8 [cytoplasm]. Respiratory nitrate reductase, periplasmic (Ubiquinol), periplasmatic, no gene assigned.
- 5 H+ + 3 NADH + Nitrite -> 2 H2O + 3 NAD+ + Ammonium in the cytoplasm. nitrite Reductase (NADH) (EC 1.7.1.15), encoded by 1330531.3.280_49.peg or 1330531.3.281_52.peg.
- 5 H+ + 3 NADPH + Nitrite -> 2 H2O + 3 NADP+ + Ammonium in the cytoplasm. Nitrite reductase (NADP) (EC 1.7.1.4), encoded by 1330531.3.280_49.peg or 1330531.3.281_52.peg.
- 4 H+ [cytoplasm] + Menaquinol 8 [cytoplasm] + 0.5 O2 [cytoplasm] -> H2O [cytoplasm] + 4 H+ [periplasm] + Menaquinone 8 [cytoplasm]. Cytochrome oxidase, proton pump (Menaquinol), periplasmatic, no gene assigned.
- H+ + Menaquinone 8 + NADH -> Menaquinol 8 + NAD+ in the cytoplasm. NADH dehydrogenase (menaquinone-8 & 0 protons) (EC 1.6.5.3), encoded by L321_RS13735 or L321_RS09695.
- Menaquinol 8 [cytoplasm] + Nitrate [periplasm] -> H2O [periplasm] + Menaquinone 8 [cytoplasm] + Nitrite [periplasm]. Respiratory nitrate reductase, periplasmic (Menaquinol), periplasmatic, no gene assigned.

Genes: L321_RS16985, L321_RS14155, L321_RS10555, L321_RS16980, L321_RS10560, L321_RS14150, L321_RS10565, L321_RS14145, L321_RS10570, L321_RS14140, L321_RS16970, L321_RS16430, L321_RS06395, L321_RS05795, L321_RS13735, L321_RS09695, 1330531.3.280_49.peg, 1330531.3.281_52.peg